A KEGG organism pathway
Organism: Azospirillum oryzae (Prokaryotes > Bacteria > Alphaproteobacteria > Azospirillum)
Derived from the reference map by orthology, which does not show that the pathway is active here.
Only part of this genome's gene assignments is listed here.

Reactions:
* 2-Bromomaleylacetate => 2-Maleylacetate. 2-Bromomaleylacetate + NADH + H+ <=> 2-Maleylacetate + NAD+ + Bromide (R07781, EC 1.3.1.32). Catalysed by maleylacetate reductase: HUE56_29085.
* 5-Fluoromuconolactone => 2-Maleylacetate. 5-Fluoromuconolactone + H2O <=> 2-Maleylacetate + Hydrofluoric acid (R08120, EC 3.1.1.45). Catalysed by carboxymethylenebutenolidase: HUE56_17660.
* 4-Fluoromuconolactone => 2-Maleylacetate. 4-Fluoromuconolactone + H2O <=> 2-Maleylacetate + Hydrofluoric acid (R08121, EC 3.1.1.45). Catalysed by carboxymethylenebutenolidase: HUE56_17660.

This pathway is Fluorobenzoate degradation - Azospirillum oryzae.
KEGG pathway aoz00364
Class: Metabolism > Xenobiotics biodegradation and metabolism
